Organism: Seongchinamella unica. Proteins placed by automatic annotation (unreviewed entries).

Member: chorismate lyase (EC 4.1.3.40). Genes: ubiC (E2F43_05685, A0A4V2ZXN7)
  chorismate = 4-hydroxybenzoate + pyruvate [RHEA:16505]
Member: 4-hydroxybenzoate polyprenyltransferase (EC 2.5.1.39). Genes: ubiA (E2F43_05690, A0A4R5LW73)
  all-trans-octaprenyl diphosphate + 4-hydroxybenzoate = 4-hydroxy-3-(all-trans-octaprenyl)benzoate + diphosphate [RHEA:27782]
Member: 2-methoxy-6-polyprenyl-1,4-benzoquinol methylase (EC 2.1.1.201); demethylmenaquinone methyltransferase (EC 2.1.1.163). Genes: ubiE (E2F43_04995, A0A4R5LWF4)
  a 2-methoxy-6-(all-trans-polyprenyl)benzene-1,4-diol + S-adenosyl-L-methionine = a 5-methoxy-2-methyl-3-(all-trans-polyprenyl)benzene-1,4-diol + S-adenosyl-L-homocysteine + H(+) [RHEA:28286]
  a 2-demethylmenaquinol + S-adenosyl-L-methionine = a menaquinol + S-adenosyl-L-homocysteine + H(+) [RHEA:42640]
Member: 4-hydroxy-3-polyprenylbenzoate decarboxylase (EC 4.1.1.98). Genes: ubiD (E2F43_03345, A0A4R5LV71)
  a 4-hydroxy-3-(all-trans-polyprenyl)benzoate + H(+) = a 2-(all-trans-polyprenyl)phenol + CO2 [RHEA:41680]
Member: 3-demethylubiquinol 3-O-methyltransferase (EC 2.1.1.64); 2-polyprenyl-6-hydroxyphenol methylase (EC 2.1.1.222). Genes: ubiG (E2F43_08215, A0A4R5LRM5)
  a 3-demethylubiquinol + S-adenosyl-L-methionine = a ubiquinol + S-adenosyl-L-homocysteine + H(+) [RHEA:44380]
  a 3-(all-trans-polyprenyl)benzene-1,2-diol + S-adenosyl-L-methionine = a 2-methoxy-6-(all-trans-polyprenyl)phenol + S-adenosyl-L-homocysteine + H(+) [RHEA:31411]
Member: 3-demethoxyubiquinol 3-hydroxylase (EC 1.14.99.60). Genes: coq7 (E2F43_17895, A0A4R5LN05)
  a 5-methoxy-2-methyl-3-(all-trans-polyprenyl)benzene-1,4-diol + AH2 + O2 = a 3-demethylubiquinol + A + H2O [RHEA:50908]
Other members. Genes: ubiK (E2F43_03470, A0A4R5LV45), E2F43_04835 (A0A4R5LVT5), ubiJ (E2F43_05000, A0A4R5LVW2), ubiH (E2F43_04840, A0A4R5LVW4), ubiB (E2F43_05005, A0A4R5LVZ3)

Pathway: ubiquinone biosynthesis (cofactor biosynthesis) in Seongchinamella unica.
